# Degradation of flavonoids - Xylanimonas protaetiae
KEGG pathway xya00946
Organism: Xylanimonas protaetiae (Prokaryotes > Bacteria > Actinomycetota > Xylanimonas)
Derived from the reference map by orthology, which does not show that the pathway is active here.
Class: Metabolism > Biosynthesis of other secondary metabolites

[Reactions]
Daidzin => Daidzein. Daidzin + H2O <=> Daidzein + beta-D-Glucose (R13051, EC 3.2.1.21). Catalysed by beta-glucosidase: ET471_09805; beta-glucosidase: ET471_01045, ET471_01875, ET471_17740.
Genistin => Genistein. Genistin + H2O <=> Genistein + beta-D-Glucose (R13052, EC 3.2.1.21). Catalysed by beta-glucosidase: ET471_09805; beta-glucosidase: ET471_01045, ET471_01875, ET471_17740.
Isoquercitrin => Quercetin. Isoquercitrin + H2O <=> Quercetin + beta-D-Glucose (R13065, EC 3.2.1.21). Catalysed by beta-glucosidase: ET471_09805; beta-glucosidase: ET471_01045, ET471_01875, ET471_17740.
Naringenin 7-O-beta-D-glucoside => Naringenin. Naringenin 7-O-beta-D-glucoside + H2O <=> Naringenin + beta-D-Glucose (R13081, EC 3.2.1.21). Catalysed by beta-glucosidase: ET471_09805; beta-glucosidase: ET471_01045, ET471_01875, ET471_17740.
